1-deoxy-D-xylulose 5-phosphate biosynthesis in Nocardiopsis algeriensis

Class: Metabolic intermediate biosynthesis. Proteins placed by automatic annotation (unreviewed entries).

Sub-pathway: 1-deoxy-D-xylulose 5-phosphate from D-glyceraldehyde 3-phosphate and pyruvate
Step 1 of 1: 1-deoxy-D-xylulose-5-phosphate synthase (EC 2.2.1.7). Genes: dxs (FHS13_001585, A0A841IQT8)
  D-glyceraldehyde 3-phosphate + pyruvate + H(+) = 1-deoxy-D-xylulose 5-phosphate + CO2 [RHEA:12605]
